One subsystem of EMBL GEMs Sphaerochaeta globosa str Buddy, a genome-scale metabolic model of Sphaerochaeta globosa str Buddy: 26 reactions and 30 genes.
The model file names no subsystems; reactions are grouped by the subsystem or pathway that their identifiers have in BiGG, VMH, KEGG or MetaCyc, so a group may be only a fragment of its pathway.

reaction | equation | compartment | EC | gene rule | PMID
Alcohol dehydrogenase (ethanol, NADP) | Ethanol + Nicotinamide adenine dinucleotide phosphate <-> Acetaldehyde + H+ + Nicotinamide adenine dinucleotide phosphate - reduced | cytosol | 1.1.1.1, 1.1.1.184, 1.1.1.2 | WP_013606228.1 or WP_013607882.1 | -
Enolase | D-Glycerate 2-phosphate <-> H2O + Phosphoenolpyruvate | cytosol | 4.2.1.11 | WP_013607915.1 | -
Pyruvate kinase | ADP + H+ + Phosphoenolpyruvate -> ATP + Pyruvate | cytosol | 2.7.1.40 | WP_013608411.1 | -
Pyruvate dehydrogenase | Coenzyme A + Nicotinamide adenine dinucleotide + Pyruvate -> Acetyl-CoA + CO2 + Nicotinamide adenine dinucleotide - reduced | cytosol | 2.3.1.12 | WP_013608134.1 and WP_013608135.1 and WP_013608136.1 | -
Pyruvate-ferredoxin oxidoreductase | Coenzyme A + Pyruvate + 2 Oxidized ferredoxin -> Acetyl-CoA + CO2 + H+ + 2 Reduced ferredoxin | cytosol | 1.2.7.1, 1.2.7.11 | WP_013605762.1 | -
Glucose-1-phosphatase | D-Glucose 1-phosphate + H2O -> D-Glucose + Phosphate | periplasm | 3.1.3.10 | WP_013607573.1 | -
Glucose 6 phosphate isomerase | Beta D glucose 6 phosphate <-> D-Fructose 6-phosphate | cytosol | 5.3.1.9 | WP_013608557.1 | -
Phosphofructokinase | ATP + D-Fructose 6-phosphate -> ADP + D-Fructose 1,6-bisphosphate + H+ | cytosol | 2.7.1.11 | WP_013606267.1 | -
Fructose-bisphosphate aldolase | D-Fructose 1,6-bisphosphate <-> Dihydroxyacetone phosphate + Glyceraldehyde 3-phosphate | cytosol | 4.1.2.13 | WP_013606269.1 or WP_013607563.1 | -
Triose-phosphate isomerase | Dihydroxyacetone phosphate <-> Glyceraldehyde 3-phosphate | cytosol | 5.3.1.1 | WP_013606260.1 or WP_013607109.1 or WP_013607110.1 | -
Glyceraldehyde-3-phosphate dehydrogenase | Glyceraldehyde 3-phosphate + Nicotinamide adenine dinucleotide + Phosphate <-> 3-Phospho-D-glyceroyl phosphate + H+ + Nicotinamide adenine dinucleotide - reduced | cytosol | 1.2.1.59 | WP_013607111.1 | -
Glyceraldehyde-3-phosphate dehydrogenase (NAD(P)+) (phosphorylating) | 3-Phospho-D-glyceroyl phosphate + H+ + Nicotinamide adenine dinucleotide phosphate - reduced -> Glyceraldehyde 3-phosphate + Nicotinamide adenine dinucleotide phosphate + Phosphate | cytosol | 1.2.1.59 | WP_013607111.1 | -
Phosphoglycerate kinase | 3-Phospho-D-glycerate + ATP <-> 3-Phospho-D-glyceroyl phosphate + ADP | cytosol | 2.7.2.3 | WP_013607110.1 | -
Fructose-bisphosphatase | D-Fructose 1,6-bisphosphate + H2O -> D-Fructose 6-phosphate + Phosphate | cytosol | 3.1.3.11 | WP_013608309.1 | -
Phosphofructokinase (ppi-dependent | D-Fructose 6-phosphate + Diphosphate -> D-Fructose 1,6-bisphosphate + H+ + Phosphate | cytosol | 2.7.1.90 | WP_013607434.1 | -
Glucose-6-phosphate isomerase | D-Glucose 6-phosphate <-> D-Fructose 6-phosphate | cytosol | 5.3.1.9 | WP_013606264.1 or WP_013608557.1 | -
Glycine-cleavage complex | Nicotinamide adenine dinucleotide + Dihydrolipolprotein -> H+ + Nicotinamide adenine dinucleotide - reduced + Lipoylprotein | cytosol | 1.8.1.4 | WP_013607893.1 | -
PEPCK re | GTP + Oxaloacetate -> CO2 + GDP + Phosphoenolpyruvate | cytosol | 4.1.1.32 | WP_081454665.1 | -
Phosphoglycerate mutase | D-Glycerate 2-phosphate <-> 3-Phospho-D-glycerate | cytosol | 5.4.2.12 | WP_041380552.1 | -
Glucose-6-phosphate phosphatase | D-Glucose 6-phosphate + H2O -> D-Glucose + Phosphate | cytosol | 3.1.3.9 | WP_041380648.1 | -
Hexokinase (D-glucose:ATP) | ATP + D-Glucose -> ADP + D-Glucose 6-phosphate + H+ | cytosol | 2.7.1.2 | WP_013606656.1 or WP_013607933.1 or WP_013608635.1 | -
1,4-alpha-glucan branching enzyme (glycogen -> bglycogen) | Glycogen -> Branching glycogen | cytosol | 2.4.1.18 | - | -
Glycogen phosphorylase | Branching glycogen + Phosphate -> D-Glucose 1-phosphate | cytosol | 2.4.1.1 | WP_013608517.1 | -
Glucose-1-phosphate adenylyltransferase | ATP + D-Glucose 1-phosphate + H+ -> ADPglucose + Diphosphate | cytosol | 2.7.7.27 | WP_013606072.1 or WP_013607573.1 | -
Glycogen synthase (ADPGlc) | ADPglucose -> ADP + Glycogen + H+ | cytosol | 2.4.1.21 | WP_013607572.1 | -
Glycogen phosphorylase | Glycogen + Phosphate -> D-Glucose 1-phosphate | cytosol | - | WP_013608517.1 | -

Subsystem: Glycolysis / Gluconeogenesis